Menaquinone biosynthesis in Ensifer oleiphilus

Class: Quinol/quinone metabolism. Proteins placed by automatic annotation (unreviewed entries).

Sub-pathway: menaquinol from 1,4-dihydroxy-2-naphthoate
Step 2 of 2: demethylmenaquinone methyltransferase (EC 2.1.1.163); 2-methoxy-6-polyprenyl-1,4-benzoquinol methylase (EC 2.1.1.201). Genes: ubiE (HT585_01465, A0A7Y6Q1U1)
  a 2-demethylmenaquinol + S-adenosyl-L-methionine = a menaquinol + S-adenosyl-L-homocysteine + H(+) [RHEA:42640]
  a 2-methoxy-6-(all-trans-polyprenyl)benzene-1,4-diol + S-adenosyl-L-methionine = a 5-methoxy-2-methyl-3-(all-trans-polyprenyl)benzene-1,4-diol + S-adenosyl-L-homocysteine + H(+) [RHEA:28286]
